D-erythroascorbate biosynthesis in Malassezia vespertilionis

Class: Cofactor biosynthesis. Proteins placed by automatic annotation (unreviewed entries).

Other members. Genes: ALO1 (MVES_003050, A0A2N1J8Z3)
